Organism: Embleya hyalina. Proteins placed by automatic annotation (unreviewed entries).

Member: aconitate hydratase (EC 4.2.1.3). Genes: EHYA_07791 (A0A401YZU8)
  citrate = D-threo-isocitrate [RHEA:10336]
Member: 3-isopropylmalate dehydratase (EC 4.2.1.33). Genes: leuC_2 (EHYA_08901, A0A401Z2U0)
  (2R,3S)-3-isopropylmalate = (2S)-2-isopropylmalate [RHEA:32287]

Pathway: propanoate degradation (organic acid metabolism) in Embleya hyalina.
